Pathway: Propanoate metabolism - Blautia massiliensis
KEGG pathway bmas00640
Organism: Blautia massiliensis (Prokaryotes > Bacteria > Clostridia > Blautia)
Derived from the reference map by orthology, which does not show that the pathway is active here.
Class: Metabolism > Carbohydrate metabolism

Reactions
* 3-Oxopropanoate => Acetyl-CoA. 3-Oxopropanoate + CoA + NAD+ <=> Acetyl-CoA + CO2 + NADH + H+ (R00705, EC 1.2.1.18, 1.2.1.27). Catalysed by malonate-semialdehyde dehydrogenase (acetylating) / methylmalonate-semialdehyde dehydrogenase: LK422_15895.
* 3-Oxopropanoate => Acetyl-CoA. 3-Oxopropanoate + CoA + NADP+ <=> Acetyl-CoA + CO2 + NADPH + H+ (R00706, EC 1.2.1.18). Catalysed by malonate-semialdehyde dehydrogenase (acetylating) / methylmalonate-semialdehyde dehydrogenase: LK422_15895.
* Oxaloacetate + Propanoyl-CoA <=> 2-Methylcitrate. 2-Methylcitrate + CoA <=> Propanoyl-CoA + Oxaloacetate + H2O (R00931, EC 2.3.3.5). Catalysed by 2-methylcitrate synthase: LK422_07215, LK422_11245.
* Propanoyl phosphate <=> Propanoyl-CoA. Propanoyl-CoA + Orthophosphate <=> Propanoyl phosphate + CoA (R00921, EC 2.3.1.8). Catalysed by phosphate acetyltransferase: pta (LK422_06520); putative phosphotransacetylase: LK422_13440.
* 2-Oxobutanoate <=> Propanoyl-CoA. 2-Oxobutanoate + CoA <=> Propanoyl-CoA + Formate (R06987, EC 2.3.1.54). Catalysed by formate C-acetyltransferase: pflB (LK422_00205).
* Propanoate <=> Propanoyl phosphate. ATP + Propanoate <=> ADP + Propanoyl phosphate (R01353, EC 2.7.2.1). Catalysed by acetate kinase: LK422_06525.
* beta-Alanine <=> 3-Oxopropanoate. beta-Alanine + 2-Oxoglutarate <=> 3-Oxopropanoate + L-Glutamate (R00908, EC 2.6.1.120). Catalysed by beta-alanine---2-oxoglutarate transaminase: LK422_01765.
* Acetyl-CoA => Malonyl-CoA. ATP + Acetyl-CoA + HCO3- <=> ADP + Orthophosphate + Malonyl-CoA (R00742, EC 6.4.1.2). Catalysed by acetyl-CoA carboxylase, biotin carboxylase subunit: LK422_02030; acetyl-CoA carboxylase biotin carboxyl carrier protein: accB (LK422_02020).
* (S)-Methylmalonate semialdehyde => Propanoyl-CoA. (S)-Methylmalonate semialdehyde + CoA + NAD+ <=> Propanoyl-CoA + CO2 + NADH + H+ (R00935, EC 1.2.1.27). Catalysed by malonate-semialdehyde dehydrogenase (acetylating) / methylmalonate-semialdehyde dehydrogenase: LK422_15895.
* 2-Hydroxybutanoic acid <=> 2-Oxobutanoate. 2-Hydroxybutanoic acid + NAD+ <=> 2-Oxobutanoate + NADH + H+ (R01000, EC 1.1.1.27). Catalysed by L-lactate dehydrogenase: LK422_14935.
* Glycerone phosphate => Methylglyoxal. Glycerone phosphate <=> Methylglyoxal + Orthophosphate (R01016, EC 4.2.3.3). Catalysed by methylglyoxal synthase: LK422_08660.
* Hydroxyacetone => Propane-1,2-diol. Propane-1,2-diol + NAD+ <=> Hydroxyacetone + NADH + H+ (R10717, EC 1.1.1.6). Catalysed by glycerol dehydrogenase: LK422_11470.
* (S)-Lactaldehyde <=> Methylglyoxal. (S)-Lactaldehyde + NADP+ <=> Methylglyoxal + NADPH + H+ (R02260, EC 1.1.1.283). Catalysed by methylglyoxal/glyoxal reductase: LK422_06220.
* (S)-Lactaldehyde <=> Methylglyoxal. (S)-Lactaldehyde + NAD+ <=> Methylglyoxal + NADH + H+ (R10715, EC 1.1.1.6). Catalysed by glycerol dehydrogenase: LK422_11470.
* Propanal => Propanoyl-CoA. Propanal + NAD+ + CoA <=> Propanoyl-CoA + NADH + H+ (R09097, EC 1.2.1.87). Catalysed by propionaldehyde dehydrogenase: LK422_13470.
